A KEGG organism pathway
Organism: Actinobacillus indolicus (Prokaryotes > Bacteria > other Gammaproteobacteria > Actinobacillus)
Genes are placed on KEGG's reference pathway by orthology. The organism may not use every step.

[Reaction sequence 1]
Step 1: UDP-N-acetyl-alpha-D-glucosamine => UDP-3-O-(3-hydroxytetradecanoyl)-N-acetylglucosamine. (3R)-3-Hydroxytetradecanoyl-[acyl-carrier protein] + UDP-N-acetyl-alpha-D-glucosamine <=> Acyl-carrier protein + UDP-3-O-(3-hydroxytetradecanoyl)-N-acetylglucosamine (R04567, EC 2.3.1.129). Catalysed by UDP-N-acetylglucosamine acyltransferase: lpxA (EXH44_02015).
Step 2: UDP-3-O-(3-hydroxytetradecanoyl)-N-acetylglucosamine => UDP-3-O-(3-hydroxytetradecanoyl)-D-glucosamine. UDP-3-O-(3-hydroxytetradecanoyl)-N-acetylglucosamine + H2O <=> UDP-3-O-(3-hydroxytetradecanoyl)-D-glucosamine + Acetate (R04587, EC 3.5.1.108). Catalysed by UDP-3-O-[3-hydroxymyristoyl] N-acetylglucosamine deacetylase: lpxC (EXH44_03140).
Step 3: UDP-3-O-(3-hydroxytetradecanoyl)-D-glucosamine => UDP-2,3-bis(3-hydroxytetradecanoyl)glucosamine. UDP-3-O-(3-hydroxytetradecanoyl)-D-glucosamine + (3R)-3-Hydroxytetradecanoyl-[acyl-carrier protein] <=> UDP-2,3-bis(3-hydroxytetradecanoyl)glucosamine + Acyl-carrier protein (R04550, EC 2.3.1.191). Catalysed by UDP-3-O-[3-hydroxymyristoyl] glucosamine N-acyltransferase: lpxD (EXH44_02025).
Step 4: UDP-2,3-bis(3-hydroxytetradecanoyl)glucosamine => Lipid X. UDP-2,3-bis(3-hydroxytetradecanoyl)glucosamine + H2O <=> UMP + Lipid X (R04549, EC 3.6.1.54). Catalysed by UDP-2,3-diacylglucosamine hydrolase: lpxH (EXH44_05830).
Step 5: UDP-2,3-bis(3-hydroxytetradecanoyl)glucosamine + Lipid X => Lipid A disaccharide. UDP-2,3-bis(3-hydroxytetradecanoyl)glucosamine + Lipid X <=> UDP + Lipid A disaccharide (R04606, EC 2.4.1.182). Catalysed by lipid-A-disaccharide synthase: EXH44_03905.
Step 6: Lipid A disaccharide => 2,3,2'3'-Tetrakis(3-hydroxytetradecanoyl)-D-glucosaminyl-1,6-beta-D-glucosamine 1,4'-bisphosphate. ATP + Lipid A disaccharide <=> ADP + 2,3,2'3'-Tetrakis(3-hydroxytetradecanoyl)-D-glucosaminyl-1,6-beta-D-glucosamine 1,4'-bisphosphate (R04657, EC 2.7.1.130). Catalysed by tetraacyldisaccharide 4'-kinase: lpxK (EXH44_07650).
Step 7: 2,3,2'3'-Tetrakis(3-hydroxytetradecanoyl)-D-glucosaminyl-1,6-beta-D-glucosamine 1,4'-bisphosphate => 3-Deoxy-D-manno-octulosonyl-lipid IV(A). 2,3,2'3'-Tetrakis(3-hydroxytetradecanoyl)-D-glucosaminyl-1,6-beta-D-glucosamine 1,4'-bisphosphate + CMP-3-deoxy-D-manno-octulosonate <=> 3-Deoxy-D-manno-octulosonyl-lipid IV(A) + CMP (R04658, EC 2.4.99.12). Catalysed by 3-deoxy-D-manno-octulosonic-acid transferase: EXH44_08750.
Step 8: 3-Deoxy-D-manno-octulosonyl-lipid IV(A) => KDO2-lipid IVA. 3-Deoxy-D-manno-octulosonyl-lipid IV(A) + CMP-3-deoxy-D-manno-octulosonate <=> KDO2-lipid IVA + CMP (R05074, EC 2.4.99.13). Catalysed by 3-deoxy-D-manno-octulosonic-acid transferase: EXH44_08750.
Step 9: KDO2-lipid IVA => Lauroyl-KDO2-lipid IV(A). Dodecanoyl-[acyl-carrier protein] + KDO2-lipid IVA <=> Lauroyl-KDO2-lipid IV(A) + Acyl-carrier protein (R05146, EC 2.3.1.241). Catalysed by Kdo2-lipid IVA lauroyltransferase/acyltransferase: lpxL (EXH44_01660).
Step 10: Lauroyl-KDO2-lipid IV(A) => KDO2-lipid A. Tetradecanoyl-[acp] + Lauroyl-KDO2-lipid IV(A) <=> KDO2-lipid A + Acyl-carrier protein (R05075, EC 2.3.1.243). Catalysed by lauroyl-Kdo2-lipid IVA myristoyltransferase: msbB (EXH44_08855).

[Further reactions]
* 3-Deoxy-D-manno-octulosonyl-lipid IV(A) => 4-O-Phospho-alpha-Kdo-(2->6)-lipid IVA. 3-Deoxy-D-manno-octulosonyl-lipid IV(A) + ATP <=> 4-O-Phospho-alpha-Kdo-(2->6)-lipid IVA + ADP (R09767, EC 2.7.1.166). Catalysed by 3-deoxy-D-manno-octulosonic acid kinase: EXH44_01685.
* (9Z)-Hexadec-9-enoyl-KDO2-lipid IV(A) => Palmitoleoyl-myristoyl-KDO2-lipid A. Tetradecanoyl-[acp] + (9Z)-Hexadec-9-enoyl-KDO2-lipid IV(A) <=> Palmitoleoyl-myristoyl-KDO2-lipid A + Acyl-carrier protein (R12197, EC 2.3.1.243). Catalysed by lauroyl-Kdo2-lipid IVA myristoyltransferase: msbB.
* D-Arabinose 5-phosphate => 3-Deoxy-D-manno-octulosonate 8-phosphate. 3-Deoxy-D-manno-octulosonate 8-phosphate + Orthophosphate <=> Phosphoenolpyruvate + D-Arabinose 5-phosphate + H2O (R03254, EC 2.5.1.55). Catalysed by 2-dehydro-3-deoxyphosphooctonate aldolase (KDO 8-P synthase): kdsA (EXH44_03035).
* 3-Deoxy-D-manno-octulosonate 8-phosphate => 3-Deoxy-D-manno-octulosonate. 3-Deoxy-D-manno-octulosonate 8-phosphate + H2O <=> 3-Deoxy-D-manno-octulosonate + Orthophosphate (R03350, EC 3.1.3.45). Catalysed by 3-deoxy-D-manno-octulosonate 8-phosphate phosphatase (KDO 8-P phosphatase): EXH44_03115.
* 3-Deoxy-D-manno-octulosonate => CMP-3-deoxy-D-manno-octulosonate. CTP + 3-Deoxy-D-manno-octulosonate <=> Diphosphate + CMP-3-deoxy-D-manno-octulosonate (R03351, EC 2.7.7.38). Catalysed by 3-deoxy-manno-octulosonate cytidylyltransferase (CMP-KDO synthetase): kdsB (EXH44_02605).
* Sedoheptulose 7-phosphate <=> D-glycero-beta-D-manno-Heptose 7-phosphate (R05645, EC 5.3.1.28). Catalysed by D-sedoheptulose 7-phosphate isomerase: lpcA (EXH44_10430).
* D-glycero-beta-D-manno-Heptose 7-phosphate => D-glycero-beta-D-manno-Heptose 1,7-bisphosphate. ATP + D-glycero-beta-D-manno-Heptose 7-phosphate <=> ADP + D-glycero-beta-D-manno-Heptose 1,7-bisphosphate (R05646, EC 2.7.1.167). Catalysed by D-beta-D-heptose 7-phosphate kinase / D-beta-D-heptose 1-phosphate adenosyltransferase: hldE (EXH44_09860).
* D-glycero-beta-D-manno-Heptose 1,7-bisphosphate => D-glycero-beta-D-manno-Heptose 1-phosphate. D-glycero-beta-D-manno-Heptose 1,7-bisphosphate + H2O <=> D-glycero-beta-D-manno-Heptose 1-phosphate + Orthophosphate (R05647, EC 3.1.3.82). Catalysed by D-glycero-D-manno-heptose 1,7-bisphosphate phosphatase: gmhB (EXH44_01305).
* D-glycero-beta-D-manno-Heptose 1-phosphate => ADP-D-glycero-beta-D-manno-heptose. ATP + D-glycero-beta-D-manno-Heptose 1-phosphate <=> Diphosphate + ADP-D-glycero-beta-D-manno-heptose (R05644, EC 2.7.7.70). Catalysed by D-beta-D-heptose 7-phosphate kinase / D-beta-D-heptose 1-phosphate adenosyltransferase: hldE.
* ADP-D-glycero-beta-D-manno-heptose <=> ADP-L-glycero-beta-D-manno-heptose (R05176, EC 5.1.3.20). Catalysed by ADP-L-glycero-D-manno-heptose 6-epimerase: rfaD (EXH44_05100).
* Sedoheptulose 7-phosphate <=> D-glycero-alpha-D-manno-Heptose 7-phosphate (R09769, EC 5.3.1.28). Catalysed by D-sedoheptulose 7-phosphate isomerase: lpcA.
* D-glycero-alpha-D-manno-Heptose 1,7-bisphosphate => D-glycero-alpha-D-manno-Heptose 1-phosphate. D-glycero-alpha-D-manno-Heptose 1,7-bisphosphate + H2O <=> D-glycero-alpha-D-manno-Heptose 1-phosphate + Orthophosphate (R09771, EC 3.1.3.83). Catalysed by D-glycero-D-manno-heptose 1,7-bisphosphate phosphatase: gmhB.
* Octadecanoyl-[acyl-carrier protein] + H. pylori KDO2-lipid IVA <=> Stearoyl-KDO2-lipid IVA + Acyl-carrier protein (R12193, EC 2.3.1.-). Catalysed by Kdo2-lipid IVA lauroyltransferase/acyltransferase: lpxL.
* D-Arabinose 5-phosphate <=> D-Ribulose 5-phosphate (R01530, EC 5.3.1.13). Catalysed by arabinose-5-phosphate isomerase: EXH44_03270.
* 3-Deoxy-D-manno-octulosonyl-lipid IV(A) + CMP-3-deoxy-D-manno-octulosonate <=> Di[3-deoxy-D-manno-octulosonyl]-lipid IV(A) + CMP (R06285, EC 2.4.99.13). Catalysed by 3-deoxy-D-manno-octulosonic-acid transferase: EXH44_08750.

[Other genes on the map]
* rfaC (EXH44_05690): lipopolysaccharide heptosyltransferase RfaC [K02841; EC 2.4.99.23]
* waaF (EXH44_05695): lipopolysaccharide heptosyltransferase II [K02843; EC 2.4.99.24]
* EXH44_03790: O-antigen ligase family protein [K02847; EC 2.4.99.26]

This pathway is Lipopolysaccharide biosynthesis - Actinobacillus indolicus.
KEGG pathway aio00540
Class: Metabolism > Glycan biosynthesis and metabolism

[Modules complete in this genome]
* KDO2-lipid A biosynthesis, Raetz pathway, LpxL-LpxM type (M00060)
